Carbohydrate-active enzymes of one genome, by CAZy family (locus or protein name [GenBank protein]).
Glycoside Hydrolases (GH) in 9 proteins; GlycosylTransferases (GT) in 52 proteins; Carbohydrate Esterases (CE) in 4 proteins; Carbohydrate-Binding Modules (CBM) in 6 proteins

GH3
  MUN64_11240 [UOV43804.1]
GH5
  MUN64_10125 [UOV43603.1]
GH13
  MUN64_05550 [UOV45110.1]
GH23
  MUN64_07440 [UOV43098.1]
GH23+CBM50+CBM50+CBM50+CBM50
  MUN64_03965 [UOV44813.1]
GH25
  MUN64_01515 [UOV44346.1]
GH73
  MUN64_08000 [UOV43205.1]
GH73+CBM50
  MUN64_01350 [UOV44313.1]
GH171
  MUN64_02310 [UOV44494.1]
GT2
  MUN64_08215 [UOV43247.1]
  MUN64_08220 [UOV43248.1]
  MUN64_08355 [UOV43274.1]
  MUN64_09325 [UOV43459.1]
  MUN64_01625 [UOV44365.1]
  MUN64_02625 [UOV45270.1]
  MUN64_09310 [UOV43457.1]
  MUN64_12095 [UOV43969.1]
  MUN64_05050 [UOV45016.1]
  MUN64_02205 [UOV44478.1]
  MUN64_04775 [UOV44964.1]
  MUN64_02200 [UOV44477.1]
  MUN64_01575 [UOV44355.1]
  MUN64_01630 [UOV44366.1]
  MUN64_10110 [UOV43600.1]
  MUN64_01645 [UOV44369.1]
  MUN64_01005 [UOV44251.1]
  MUN64_10705 [UOV43714.1]
  MUN64_09290 [UOV43453.1]
  MUN64_03745 [UOV44770.1]
  MUN64_01775 [UOV44395.1]
  MUN64_09335 [UOV43461.1]
  MUN64_01580 [UOV44356.1]
GT4
  MUN64_07525 [UOV43114.1]
  MUN64_08205 [UOV43245.1]
  MUN64_01560 [UOV44352.1]
  MUN64_09305 [UOV43456.1]
  MUN64_01555 [UOV44351.1]
  MUN64_11220 (BshA) [UOV43801.1]
  MUN64_09340 [UOV43462.1]
  MUN64_01750 [UOV44390.1]
  MUN64_01635 [UOV44367.1]
  MUN64_01585 [UOV44357.1]
GT5
  MUN64_04510 (fragment) [UOV44917.1]
GT9
  MUN64_03710 [UOV45275.1]
GT19
  MUN64_03000 (LpxB) [UOV44627.1]
GT28
  MUN64_07225 (MurG) [UOV43057.1]
GT30
  MUN64_06045 [UOV45207.1]
GT51
  MUN64_03995 [UOV44818.1]
  MUN64_02510 (PbpC) [UOV44533.1]
  MUN64_04465 [UOV44908.1]
  MUN64_03090 (MtgA) [UOV44645.1]
GT119
  MUN64_03460 (RodA) [UOV44716.1]
  MUN64_07220 [UOV43056.1]
GTnc
  MUN64_08520 [UOV43307.1]
  MUN64_08200 [UOV43244.1]
  MUN64_05850 [UOV45170.1]
  MUN64_10130 [UOV43604.1]
  MUN64_00430 [UOV44142.1]
  MUN64_11315 [UOV43819.1]
  MUN64_01650 [UOV44370.1]
  MUN64_01615 [UOV44363.1]
CE4
  MUN64_02655 [UOV44561.1]
  MUN64_05490 [UOV45101.1]
CE11
  MUN64_10315 [UOV43638.1]
CE14
  MUN64_11750 (Bshb1) [UOV43905.1]
CBM50
  MUN64_02105 (LysM) [UOV44459.1]
CBM50+CBM50+CBM50
  MUN64_08045 [UOV43214.1]
  MUN64_01415 [UOV44326.1]
CBM50+CBM50+CBM50+CBM50
  MUN64_08040 [UOV43213.1]

Name of this entry: Flavobacterium psychrophilum FPS-S6-R6.